L-histidine degradation into L-glutamate in Actinocatenispora thailandica

Class: Amino-acid degradation. Proteins placed by automatic annotation (unreviewed entries).

Sub-pathway: N-formimidoyl-L-glutamate from L-histidine
Step 1 of 3: histidine ammonia-lyase (EC 4.3.1.3). Genes: hutH_1 (Athai_07380, A0A7R7DK68)
  L-histidine = trans-urocanate + NH4(+) [RHEA:21232]
Step 2 of 3: urocanate hydratase (EC 4.2.1.49). Genes: hutU (Athai_07420, A0A7R7DK78)
  4-imidazolone-5-propanoate = trans-urocanate + H2O [RHEA:13101]
Step 3 of 3: imidazolonepropionase (EC 3.5.2.7). Genes: hutI (Athai_07390, A0A7R7DKG4)
  4-imidazolone-5-propanoate + H2O = N-formimidoyl-L-glutamate [RHEA:23660]
